IMP biosynthesis via de novo pathway in Photobacterium halotolerans

Class: Purine metabolism. Proteins placed by automatic annotation (unreviewed entries).

Sub-pathway: IMP from 5-formamido-1-(5-phospho-D-ribosyl)imidazole-4-carboxamide
Step 1 of 1: IMP cyclohydrolase (EC 3.5.4.10); phosphoribosylaminoimidazolecarboxamide formyltransferase (EC 2.1.2.3). Genes: purH (KY46_18815, A0A0F5V891)
  IMP + H2O = 5-formamido-1-(5-phospho-D-ribosyl)imidazole-4-carboxamide [RHEA:18445]
  (6R)-10-formyltetrahydrofolate + 5-amino-1-(5-phospho-beta-D-ribosyl)imidazole-4-carboxamide = 5-formamido-1-(5-phospho-D-ribosyl)imidazole-4-carboxamide + (6S)-5,6,7,8-tetrahydrofolate [RHEA:22192]

Sub-pathway: N(1)-(5-phospho-D-ribosyl)glycinamide from 5-phospho-alpha-D-ribose 1-diphosphate
Step 1 of 2: amidophosphoribosyltransferase (EC 2.4.2.14). Genes: purF (KY46_01040, A0A0F5VH47)
  5-phospho-beta-D-ribosylamine + L-glutamate + diphosphate = 5-phospho-alpha-D-ribose 1-diphosphate + L-glutamine + H2O [RHEA:14905]
Step 2 of 2: phosphoribosylamine--glycine ligase (EC 6.3.4.13). Genes: purD (KY46_18810, A0A0F5V8D7)
  5-phospho-beta-D-ribosylamine + glycine + ATP = N(1)-(5-phospho-beta-D-ribosyl)glycinamide + ADP + phosphate + H(+) [RHEA:17453]

Sub-pathway: N(2)-formyl-N(1)-(5-phospho-D-ribosyl)glycinamide from N(1)-(5-phospho-D-ribosyl)glycinamide (10-formyl THF route)
Step 1 of 1: phosphoribosylglycinamide formyltransferase 1 (EC 2.1.2.2). Genes: purN (KY46_15785, A0A0F5VA93)
  N(1)-(5-phospho-beta-D-ribosyl)glycinamide + (6R)-10-formyltetrahydrofolate = N(2)-formyl-N(1)-(5-phospho-beta-D-ribosyl)glycinamide + (6S)-5,6,7,8-tetrahydrofolate + H(+) [RHEA:15053]

Sub-pathway: 5-amino-1-(5-phospho-D-ribosyl)imidazole from N(2)-formyl-N(1)-(5-phospho-D-ribosyl)glycinamide
Step 1 of 2: phosphoribosylformylglycinamidine synthase (EC 6.3.5.3). Genes: purL (KY46_01470, A0A0F5VHC5)
  N(2)-formyl-N(1)-(5-phospho-beta-D-ribosyl)glycinamide + L-glutamine + ATP + H2O = 2-formamido-N(1)-(5-O-phospho-beta-D-ribosyl)acetamidine + L-glutamate + ADP + phosphate + H(+) [RHEA:17129]
Step 2 of 2: phosphoribosylformylglycinamidine cyclo-ligase (EC 6.3.3.1). Genes: purM (KY46_15780, A0A0F5VAC5)
  2-formamido-N(1)-(5-O-phospho-beta-D-ribosyl)acetamidine + ATP = 5-amino-1-(5-phospho-beta-D-ribosyl)imidazole + ADP + phosphate + H(+) [RHEA:23032]

Sub-pathway: 5-amino-1-(5-phospho-D-ribosyl)imidazole-4-carboxylate from 5-amino-1-(5-phospho-D-ribosyl)imidazole (N5-CAIR route)
Step 1 of 2: 5-(carboxyamino)imidazole ribonucleotide synthase (EC 6.3.4.18). Genes: purK (KY46_18675, A0A0F5V8P2)
  5-amino-1-(5-phospho-beta-D-ribosyl)imidazole + hydrogencarbonate + ATP = 5-carboxyamino-1-(5-phospho-D-ribosyl)imidazole + ADP + phosphate + 2 H(+) [RHEA:19317]
Step 2 of 2: 5-(carboxyamino)imidazole ribonucleotide mutase (EC 5.4.99.18). Genes: purE (KY46_18680, A0A0F5V8J6)
  5-carboxyamino-1-(5-phospho-D-ribosyl)imidazole + H(+) = 5-amino-1-(5-phospho-D-ribosyl)imidazole-4-carboxylate [RHEA:13193]

Sub-pathway: 5-amino-1-(5-phospho-D-ribosyl)imidazole-4-carboxamide from 5-amino-1-(5-phospho-D-ribosyl)imidazole-4-carboxylate
Step 1 of 2: phosphoribosylaminoimidazolesuccinocarboxamide synthase (EC 6.3.2.6). Genes: purC (KY46_06645, A0A0F5VF17)
  5-amino-1-(5-phospho-D-ribosyl)imidazole-4-carboxylate + L-aspartate + ATP = (2S)-2-[5-amino-1-(5-phospho-beta-D-ribosyl)imidazole-4-carboxamido]succinate + ADP + phosphate + 2 H(+) [RHEA:22628]
Step 2 of 2: adenylosuccinate lyase (EC 4.3.2.2). Genes: KY46_00315 (A0A0F5VGS7)
  N(6)-(1,2-dicarboxyethyl)-AMP = fumarate + AMP [RHEA:16853]
  (2S)-2-[5-amino-1-(5-phospho-beta-D-ribosyl)imidazole-4-carboxamido]succinate = 5-amino-1-(5-phospho-beta-D-ribosyl)imidazole-4-carboxamide + fumarate [RHEA:23920]

Sub-pathway: formate from 10-formyl-5,6,7,8-tetrahydrofolate
Step 1 of 1: formyltetrahydrofolate deformylase (EC 3.5.1.10). Genes: purU (KY46_20810, A0A0F5V726)
  (6R)-10-formyltetrahydrofolate + H2O = (6S)-5,6,7,8-tetrahydrofolate + formate + H(+) [RHEA:19833]
